Pyridoxal 5'-phosphate salvage in Neolewinella aurantiaca

Class: Cofactor metabolism. Proteins placed by automatic annotation (unreviewed entries).

Sub-pathway: pyridoxal 5'-phosphate from pyridoxine 5'-phosphate
Step 1 of 1: pyridoxal 5'-phosphate synthase (EC 1.4.3.5). Genes: pdxH (FUA23_13730, A0A5C7FER7)
  pyridoxine 5'-phosphate + O2 = pyridoxal 5'-phosphate + H2O2 [RHEA:15149]
  pyridoxamine 5'-phosphate + O2 + H2O = pyridoxal 5'-phosphate + H2O2 + NH4(+) [RHEA:15817]
